Organism: Brachypodium distachyon
Source: MapMan bin assignment (PLAZA 5.0)

Genes assigned to this bin (3):
- LOC100824948 (protein EMSY-LIKE 3)
- LOC100836980 (protein EMSY-LIKE 3)
- LOC100837286 (protein EMSY-LIKE 3)

MapMan bin: Chromatin organisation > post-translational histone modification > histone lysine methylation > histone methylation reader activities > histone H3K36 methylation reader (EML)
Identifier: 12.3.3.9.2
Parent bin: Chromatin organisation > post-translational histone modification > histone lysine methylation > histone methylation reader activities
